Organism: Drosophila melanogaster
Category: Metabolite Pathway / Metabolic
Propagated by homology from SMP0000466

Reactions and transport:
1. D-Glucose => Pyruvic acid; in Mitochondrion
2. Transport: Pyruvic acid [Cytosol] => Pyruvic acid [Mitochondrial Matrix]; transporter: Mitochondrial pyruvate carrier 1 (Mpc1)
3. Pyruvic acid => Acetyl-CoA; catalysed by Pyruvate dehydrogenase E1 (Pdhb, Pdha); EC 1.2.4.1; in Mitochondrial Matrix
4. Adenosine triphosphate + Hydrogen carbonate + Pyruvic acid => Adenosine diphosphate + Phosphate + Oxalacetic acid; catalysed by Pyruvate carboxylase, mitochondrial (PCB); EC 6.4.1.1; in Mitochondrion
5. Acetyl-CoA + Water + Oxalacetic acid => Coenzyme A + Citric acid; catalysed by Citrate synthase, mitochondrial (kdn); EC 2.3.3.1; in Mitochondrial Matrix
6. Transport: Citric acid [Mitochondrial Matrix] => Citric acid [Cytosol]
7. Adenosine triphosphate + Coenzyme A + Citric acid => Adenosine diphosphate + Oxalacetic acid + Acetyl-CoA; catalysed by ATP-citrate synthase (ATPCL); EC 2.3.3.8; in Cytosol
8. Oxalacetic acid + Hydrogen + NADPH => NAD + L-Malic acid; catalysed by Malate dehydrogenase (Mdh1); in Cytosol
9. Transport: L-Malic acid [Cytosol] => L-Malic acid [Mitochondrion]; transporter: Mitochondrial uncoupling protein Bmcp (Bmcp)
10. NADP + L-Malic acid => Pyruvic acid + Hydrogen + Carbon dioxide + NADPH; catalysed by NADP-dependent malic enzyme; EC 1.1.1.40; in Cytosol
11. NAD + L-Malic acid <=> Hydrogen Ion + NADH + Oxalacetic acid; catalysed by Malate dehydrogenase (Mdh1); in Cytoplasm

Linked pathways:
Fatty Acid Biosynthesis (SMP0000456) via Acetyl-CoA

Proteins:
Mitochondrial pyruvate carrier 1 (Mpc1, Q7KSC4); Pyruvate carboxylase (PCB, Q0E9E2); Malate dehydrogenase (Mdh1, Q9VKX2); Pyruvate dehydrogenase E1 component subunit alpha (Pdha, Q9W4H7); Pyruvate dehydrogenase E1 component subunit beta (Pdhb, Q7K5K3); Probable citrate synthase, mitochondrial (kdn, Q8T477); Malic enzyme (H7BWU6); ATP-citrate synthase (ATPCL, B7YZH5); Mitochondrial uncoupling protein Bmcp (Bmcp, Q7K566)

Metabolites:
Acetyl-CoA; Adenosine diphosphate; Adenosine triphosphate; Carbon dioxide; Citric acid; Coenzyme A; D-Glucose; Hydrogen; Hydrogen Ion; Hydrogen carbonate; L-Malic acid; NAD; NADH; NADP; NADPH; Oxalacetic acid; Phosphate; Pyruvic acid; Water

Summary:
Acetyl-CoA is an important molecule, which is precursor to HMG CoA, which is a vital component in cholesterol and ketone synthesis. Acetyl CoA participates in the biosynthesis of fatty acids and sterols, in the oxidation of fatty acids and in the metabolism of many amino acids. It also acts as a biological acetylating agent. Acetyl-CoA is made in the mitochondria by metabolizing fatty acids, and the oxidation of pyruvate of acetyl-CoA. When the body has an excess of ATP, the energy in acetyl-Coa can be stored in the form of fatty acids. Acetyl-CoA must cross the mitochondrial membrane to the cytosol, where fatty acid synthesis takes place. Acetyl-CoA is combined with oxalacetic acid by the enzyme citrate synthase, creating citric acid. Citric acid is then transported out of the mitochondria, to the cytosol, where the enzyme citrate lyase converts citric acid back into acetyl-CoA and oxalacetic acid. Malate dehydrogenase reduces oxalacetic acid to malate, which then is either transported back into the mitochondria by the malate-alpha ketoglutarate transporter or oxidized to pyruvate by malic enzyme. Pyruvate can then be transported back into the mitochondria and undergo decarboxylation into oxalacetic acid. Malate can also be used to create NADH by the conversion of malate to oxalacetic acid by malate dehydrogenase.

References:
PMID 10731132, PMID 12537568, PMID 12537572, PMID 12537569

Pathway: Transfer of Acetyl Groups into Mitochondria (SMP0087406, PW088425)